Carbohydrate-active enzymes of one genome, by CAZy family (locus or protein name [GenBank protein]).
Glycoside Hydrolases (GH) in 49 proteins; GlycosylTransferases (GT) in 42 proteins; Carbohydrate Esterases (CE) in 6 proteins; Carbohydrate-Binding Modules (CBM) in 9 proteins

GH1 (3): AM344_12880 [ATY19611.1]; AM344_04635 [ATY18121.1]; AM344_17720 [ATY20490.1]
GH2 (3): AM344_14275 [ATY19861.1]; AM344_24680 (LacZ) [ATY21684.1]; AM344_05275 [ATY18235.1]
GH3 (2): AM344_02410 [ATY17741.1]; AM344_08960 [ATY18892.1]
GH4 (2): AM344_05900 [ATY18347.1]; AM344_20110 [ATY20910.1]
GH8 (1): AM344_16695 [ATY20297.1]
GH13 (4): AM344_21590 (TreC) [ATY21161.1]; AM344_16945 [ATY20344.1]; AM344_06905 [ATY18531.1]; AM344_03750 [ATY17967.1]
GH23 (4): AM344_22655 [ATY21329.1]; AM344_10985 [ATY19265.1]; AM344_13230 [ATY19673.1]; AM344_02780 [ATY17804.1]
GH23+CBM50+CBM50 (1): AM344_23845 [ATY21547.1]
GH24 (6): AM344_01710 [ATY17611.1]; AM344_03310 [ATY17892.1]; AM344_11460 [ATY22057.1]; AM344_04900 [ATY18169.1]; AM344_08725 [ATY18851.1]; AM344_07465 [ATY18631.1]
GH25 (1): AM344_08435 [ATY18800.1]
GH31 (2): AM344_18610 [ATY20645.1]; AM344_17390 [ATY20430.1]
GH33 (1): AM344_26175 [ATY21957.1]
GH37 (2): AM344_16620 (TreF) [ATY20285.1]; AM344_02825 (TreA) [ATY17813.1]
GH58 (1): AM344_01840 [ATY17636.1]
GH63 (1): AM344_14295 [ATY19865.1]
GH65 (1): AM344_03785 [ATY17974.1]
GH73 (1): AM344_02280 (FlgJ) [ATY17715.1]
GH77 (1): AM344_16025 [ATY20175.1]
GH102 (1): AM344_12380 [ATY19520.1]
GH103 (1): AM344_11810 [ATY19410.1]
GH186 (2): AM344_02120 (MdoG) [ATY21979.1]; AM344_04100 (MdoD) [ATY18031.1]
GHnc (3): AM344_26555 [ATY22225.1]; AM344_16940 [ATY20343.1]; AM344_02360 [ATY17731.1]
GT2 (10): AM344_02000 (PgaC) [ATY17664.1]; AM344_08225 [ATY18760.1]; AM344_08080 [ATY18732.1]; AM344_08205 [ATY18756.1]; AM344_02125 [ATY17684.1]; AM344_09630 [ATY19012.1]; AM344_16705 (BcsA) [ATY20299.1]; AM344_24725 [ATY21691.1]; AM344_17195 [ATY20392.1]; AM344_17160 [ATY20385.1]
GT4 (5): AM344_17225 [ATY20398.1]; AM344_08215 (WcaC) [ATY18758.1]; AM344_08180 (WcaI) [ATY18751.1]; AM344_08085 [ATY18733.1]; AM344_08150 (WcaL) [ATY18745.1]
GT5 (1): AM344_16130 [ATY20194.1]
GT8 (3): AM344_17200 [ATY20393.1]; AM344_17215 [ATY20396.1]; AM344_17210 [ATY20395.1]
GT9 (3): AM344_17185 [ATY20390.1]; AM344_17180 [ATY20389.1]; AM344_17230 [ATY20399.1]
GT19 (1): AM344_23695 [ATY21524.1]
GT20 (1): AM344_06735 [ATY18502.1]
GT26 (1): AM344_18080 [ATY20552.1]
GT28 (1): AM344_23195 (MurG) [ATY21430.1]
GT30 (1): AM344_17235 [ATY20400.1]
GT35 (2): AM344_16030 [ATY20176.1]; AM344_16125 [ATY20193.1]
GT38 (1): AM344_13515 [ATY19721.1]
GT51 (3): AM344_23530 (MrcB) [ATY21493.1]; AM344_14900 [ATY19975.1]; AM344_10820 [ATY19234.1]
GT56 (1): AM344_18070 [ATY20550.1]
GT83 (1): AM344_09645 [ATY19015.1]
GT107+GT107 (1): AM344_13505 [ATY19719.1]
GT113 (1): AM344_08095 [ATY18735.1]
GT119 (2): AM344_23190 [ATY21429.1]; AM344_25985 [ATY21926.1]
GT120 (1): AM344_18075 [ATY20551.1]
GT121 (1): AM344_17190 [ATY20391.1]
GT131 (1): AM344_08100 [ATY18736.1]
CE4+GH153 (1): AM344_02005 (PgaB) [ATY17665.1]
CE8 (1): AM344_00435 [ATY17375.1]
CE9 (2): AM344_14545 (NagA) [ATY19910.1]; AM344_26150 [ATY21952.1]
CE11 (1): AM344_23225 (LpxC) [ATY21436.1]
CEnc (1): AM344_22235 [ATY22139.1]
CBM5+CBM5+CBM5+CBM5+CBM5+GH18 (1): AM344_15625 [ATY20102.1]
CBM34+GH13 (1): AM344_24920 [ATY21726.1]
CBM48+GH13 (2): AM344_16145 [ATY20197.1]; AM344_16140 [ATY20196.1]
CBM50 (4): AM344_11615 [ATY19376.1]; AM344_12690 [ATY19574.1]; AM344_12045 [ATY19454.1]; AM344_06540 [ATY18466.1]

Together, these records describe Escherichia coli AR_0017.